Protein modification > phosphorylation > TKL protein kinase superfamily > protein kinase (PERK)
Gossypium hirsutum, MapMan bin assignment (PLAZA 5.0)

Identifier: 18.4.1.22
Parent bin: Protein modification > phosphorylation > TKL protein kinase superfamily

Genes assigned to this bin (30):
- Gohir.A01G004900
- Gohir.A01G142700
- Gohir.A02G121000
- Gohir.A02G164700
- Gohir.A04G135500
- Gohir.A05G023500
- Gohir.A06G063100
- Gohir.A06G095300
- Gohir.A07G005900
- Gohir.A08G241400
- Gohir.A10G095300
- Gohir.A11G168400
- Gohir.A11G184900
- Gohir.A12G173900
- Gohir.A13G034900
- Gohir.D01G004700
- Gohir.D01G134600
- Gohir.D03G015300
- Gohir.D03G060800
- Gohir.D04G178600
- Gohir.D05G025000
- Gohir.D06G061800
- Gohir.D06G095300
- Gohir.D07G006100
- Gohir.D08G262100
- Gohir.D10G092650
- Gohir.D11G174700
- Gohir.D11G191400
- Gohir.D12G176400
- Gohir.D13G033300
